AGORA2 Bacillus atrophaeus Detrick 3: Glyoxylate and dicarboxylate metabolism
Organism: Bacillus atrophaeus Detrick 3
12 reactions and 23 genes.

- 2-Hydroxy-3-oxoadipate + CO2 <-> 2-Oxoglutarate + glyoxylate + H+ in the cytosol. 2-Hydroxy-3-oxoadipate glyoxylate-lyase (carboxylating), encoded by BATRDET3_RS12940 or WP_003324914.1.
- Oxidized ferredoxin + 2 L-glutamate <-> 2-Oxoglutarate + Reduced ferredoxin + L-glutamine in the cytosol. glu-L[c]:ferredoxin oxidoreductase (transaminating) (EC 1.4.7.1), encoded by 720558.3.4054_5.peg.
- glyoxylate + H2O + NAD+ -> 2 H+ + NADH + oxalate(2-) in the cytosol. Glyoxylate Oxidase, encoded by BATRDET3_RS08905 or WP_003328354.1 or WP_003326192.1 or WP_003326441.1 or BATRDET3_RS04295 or WP_003327962.1 or BATRDET3_RS10905 or BATRDET3_RS19530.
- glyoxylate + H+ + NADH -> glycolate + NAD+ in the cytosol. Glycolate dehydrogenase (NAD) (EC 1.1.1.26), encoded by ((BATRDET3_RS05710 or BATRDET3_RS04430) and BATRDET3_RS05710) or BATRDET3_RS05710.
- glycolate + O2 -> glyoxylate + Hydrogen peroxide in the cytosol. Glycolate oxidase (EC 1.1.3.15), encoded by WP_003325165.1 or (unknown gene and BATRDET3_RS06645).
- glyoxylate + H+ + NADPH -> glycolate + NADP+ in the cytosol. Glycolate Dehydrogenase (NADP) (EC 1.1.1.79), encoded by (BATRDET3_RS05710 or BATRDET3_RS04430) and BATRDET3_RS05710.
- Formate + NAD+ -> CO2 + NADH in the cytosol. Formate Dehydrogenase (EC 1.2.1.2), encoded by (BATRDET3_RS17075 or BATRDET3_RS03315) or (BATRDET3_RS04425 or BATRDET3_RS08335) or BATRDET3_RS10360.
- H+ + L-tartrate <-> CO2 + D-glycerate in the cytosol. (R,R)-tartrate carboxy-lyase (D-glycerate-forming) (EC 4.1.1.73), encoded by BATRDET3_RS08470 and BATRDET3_RS08470.
- 2-Hydroxy-3-oxopropanoate + H+ + NADPH <-> D-glycerate + NADP+ in the cytosol. tartronate semialdehyde reductase, NADP (EC 1.1.1.60), encoded by BATRDET3_RS16130 or BATRDET3_RS16130.
- NAD+ + L-tartrate <-> H+ + NADH + Oxaloglycolate in the cytosol. tartrate dehydrogenase (EC 1.1.1.93), encoded by (BATRDET3_RS08470 and BATRDET3_RS08470) or (WP_013390714.1 or BATRDET3_RS08470).
- NAD+ + meso-Tartrate <-> H+ + NADH + Oxaloglycolate in the cytosol. meso-Tartaric acid:NAD+ oxidoreductase (EC 1.1.1.93), encoded by (BATRDET3_RS08470 and BATRDET3_RS08470) or (BATRDET3_RS08470 or WP_013390714.1).
- 2-Hydroxy-3-oxopropanoate + H+ + NADH -> D-glycerate + NAD+ in the cytosol. tartronate semialdehyde reductase irreversible, encoded by BATRDET3_RS16130 or BATRDET3_RS16130.

Genes: BATRDET3_RS12940, WP_003324914.1, BATRDET3_RS17075, BATRDET3_RS03315, BATRDET3_RS04425, BATRDET3_RS08335, BATRDET3_RS10360, 720558.3.4054_5.peg, BATRDET3_RS08905, WP_003328354.1, WP_003326192.1, WP_003326441.1, BATRDET3_RS04295, WP_003327962.1, BATRDET3_RS10905, BATRDET3_RS19530, BATRDET3_RS05710, BATRDET3_RS04430, WP_003325165.1, BATRDET3_RS06645, BATRDET3_RS08470, WP_013390714.1, BATRDET3_RS16130